Acetoin degradation in Serinibacter salmoneus

Class: Ketone degradation. Proteins placed by automatic annotation (unreviewed entries).

Other members. Genes: ATL40_2187 (A0A2A9D3P5)
